Glyoxylate and dicarboxylate metabolism - Acinetobacter schindleri
KEGG pathway asj00630
Organism: Acinetobacter schindleri (Prokaryotes > Bacteria > other Gammaproteobacteria > Acinetobacter)
Projected from a reference pathway through KEGG orthologs, so not all of it need apply to this organism.
Only part of this genome's gene assignments is listed here.
Class: Metabolism > Carbohydrate metabolism

## Glyoxylate cycle (module M00012, complete in this genome)
Step 1: Acetyl-CoA + Oxaloacetate <=> Citrate. Citrate + CoA <=> Acetyl-CoA + H2O + Oxaloacetate (R00351, EC 2.3.3.1, 2.3.3.5). Catalysed by citrate synthase: gltA (AsACE_CH00815); 2-methylcitrate synthase: prpC (AsACE_CH01290).
Step 2: Citrate <=> cis-Aconitate. Citrate <=> cis-Aconitate + H2O (R01325, EC 4.2.1.3). Catalysed by aconitate hydratase 2 / 2-methylisocitrate dehydratase: acnB (AsACE_CH01618).
Step 3: cis-Aconitate <=> Isocitrate. Isocitrate <=> cis-Aconitate + H2O (R01900, EC 4.2.1.3). Catalysed by aconitate hydratase 2 / 2-methylisocitrate dehydratase: acnB.
Step 4: Isocitrate => Glyoxylate. Isocitrate <=> Succinate + Glyoxylate (R00479, EC 4.1.3.1). Catalysed by isocitrate/methylisocitrate lyase: aceA (AsACE_CH02022).
Step 5: Acetyl-CoA + Glyoxylate <=> (S)-Malate. (S)-Malate + CoA <=> Acetyl-CoA + H2O + Glyoxylate (R00472, EC 2.3.3.9). Catalysed by malate synthase: glcB (AsACE_CH01699).
Step 6: (S)-Malate <=> Oxaloacetate. (S)-Malate + NAD+ <=> Oxaloacetate + NADH + H+ (R00342, EC 1.1.1.37). Catalysed by malate dehydrogenase: mdh (AsACE_CH02435).

## Further reactions
* 2-Phosphoglycolate => Glycolate. 2-Phosphoglycolate + H2O <=> Glycolate + Orthophosphate (R01334, EC 3.1.3.18). Catalysed by phosphoglycolate phosphatase: gph-2 (AsACE_CH00237).
* Hydrogen peroxide => Oxygen. 2 Hydrogen peroxide <=> Oxygen + 2 H2O (R00009, EC 1.11.1.6). Catalysed by catalase: katE (AsACE_CH01861), katA (AsACE_p100092).
* Glycine => L-Serine. 5,10-Methylenetetrahydrofolate + Glycine + H2O <=> Tetrahydrofolate + L-Serine (R00945, EC 2.1.2.1). Catalysed by glycine hydroxymethyltransferase: glyA (AsACE_CH01854).
* Hydroxypyruvate => D-Glycerate. D-Glycerate + NAD+ <=> Hydroxypyruvate + NADH + H+ (R01388, EC 1.1.1.81). Catalysed by glyoxylate/hydroxypyruvate/2-ketogluconate reductase: ghrB (AsACE_CH01079); glyoxylate/hydroxypyruvate reductase: ghrA (AsACE_CH01441).
* Hydroxypyruvate => D-Glycerate. D-Glycerate + NADP+ <=> Hydroxypyruvate + NADPH + H+ (R01392, EC 1.1.1.79, 1.1.1.81). Catalysed by glyoxylate/hydroxypyruvate/2-ketogluconate reductase: ghrB; glyoxylate/hydroxypyruvate reductase: ghrA.
* Glycine => Ammonia. Glycine + Tetrahydrofolate + NAD+ <=> 5,10-Methylenetetrahydrofolate + Ammonia + CO2 + NADH + H+ (R01221, EC 1.4.1.27). Catalysed by dihydrolipoyl dehydrogenase: AsACE_CH00822; glycine cleavage system H protein: gcvH (AsACE_CH01509).
* Glycolate <=> Glyoxylate. Glycolate + NADP+ <=> Glyoxylate + NADPH + H+ (R00465, EC 1.1.1.79). Catalysed by glyoxylate/hydroxypyruvate/2-ketogluconate reductase: ghrB; glyoxylate/hydroxypyruvate reductase: ghrA.
* L-Glutamate => L-Glutamine. ATP + L-Glutamate + Ammonia <=> ADP + Orthophosphate + L-Glutamine (R00253, EC 6.3.1.2). Catalysed by glutamine synthetase: glnA (AsACE_CH00950).
* D-Glycerate => 2-Phospho-D-glycerate. D-Glycerate + ATP <=> 2-Phospho-D-glycerate + ADP (R08572, EC 2.7.1.165). Catalysed by glycerate 2-kinase: glxK (AsACE_CH00398).
* Acetate => Acetyl-CoA. ATP + Acetate + CoA <=> AMP + Diphosphate + Acetyl-CoA (R00235, EC 6.2.1.1). Catalysed by acetyl-CoA synthetase: acsA (AsACE_CH00157).
* N-Formylderivatives => Formate. Formamide + H2O <=> Formate + Ammonia (R00524, EC 3.5.1.49). Catalysed by formamidase: fmdA (AsACE_CH00090).
* N-Formylderivatives => Formate. 10-Formyltetrahydrofolate + H2O <=> Formate + Tetrahydrofolate (R00944, EC 3.5.1.10). Catalysed by formyltetrahydrofolate deformylase: purU (AsACE_CH00409).

## Modules complete in this genome
* Glyoxylate cycle (M00012)
